# Redox homeostasis > hydrogen peroxide removal > peroxiredoxin activities

Organism: Ostreococcus lucimarinus
Source: MapMan bin assignment (Mercator4 X4, Ensembl Plants 39)

Redox homeostasis > hydrogen peroxide removal > peroxiredoxin activities > type-2 peroxiredoxin (PrxII) (1):
OSTLU_17484

Identifier: 10.4.3
Parent bin: Redox homeostasis > hydrogen peroxide removal
Child terms with annotated genes: Redox homeostasis > hydrogen peroxide removal > peroxiredoxin activities > type-2 peroxiredoxin (PrxII) (1)
